Oryza sativa japonica: enzymatic reactions outside pathways, EC 1.3

Source: OryzaCyc

Reactions:
- 3-oxochol-4-en-24-oate + NADH + H+ => 3-dehydrolithocholate + NAD+ (EC 1.3.1.114; RXN-21341)
   enzyme: 3-dehydro-bile acid Delta(4,6)-reductase, encoded by Os12g0638800
- 5,6-dihydrothymine + NAD+ <=> thymine + NADH + H+ (EC 1.3.1.1; RXN0-6565)
   enzyme: dihydrouracil dehydrogenase (NAD(+)), encoded by Os02g0736400
- (3R)-vestitone + NADP+ <=> 2-hydroxyformononetin + NADPH + H+ (EC 1.3.1.45; RXN-3562)
   enzyme: 2'-hydroxyisoflavone reductase, encoded by Os12g0265100, Os12g0263200, Os01g0106300, Os12g0263600, Os06g0472200, Os01g0237366, Os01g0106400, Os05g0272300, Os02g0705000
- 15-cis-phytoene + 2 plastoquinone => 9,15,9'-tri-cis-ζ-carotene + 2 plastoquinol (EC 1.3.5.5; RXN-11355)
   enzyme: 15-cis-phytoene desaturase, encoded by Os03g0184000, Os07g0626800
- sanguinarine + NAD(P)H => dihydrosanguinarine + NAD(P)+ (EC 1.3.1.107; RXN-9276)
   enzyme: sanguinarine reductase, encoded by Os03g0410700, Os05g0110300, Os03g0822200
- a 1-alkanal + NADP+ <=> an alk-2-enal + NADPH + H+ (EC 1.3.1.102; RXN-14535)
   enzyme: 2-alkenal reductase (NADP(+)), encoded by Os04g0497000
- crotonate + NADH + H+ => butanoate + NAD+ (EC 1.3.1.31; 2-ENOATE-REDUCTASE-RXN)
   enzyme: 2-enoate reductase, encoded by Os01g0891300
- crotonyl-CoA + NADH + Oxidized-ferredoxins => butanoyl-CoA + NAD+ + Reduced-ferredoxins (EC 1.3.1.109; RXN-16834)
   enzyme: butanoyl-CoA dehydrogenase complex (NAD(+), ferredoxin), encoded by Os03g0835400
- geranylgeranyl pyrophosphate + 3 NADPH + 3 H+ => phytyl pyrophosphate + 3 NADP+ (EC 1.3.1.83; RXN-10625)
   enzyme: geranylgeranyl diphosphate reductase, encoded by Os02g0744900, Os01g0265000
- (E)-4-hydroxy-6-(styryl)pyran-2-one + NADPH + H+ => (E)-5,6-dihydro-4-hydroxy-6-(styryl)pyran-2-one + NADP+ (EC 1.3.1; RXN-20965)
   enzyme: enzyme, encoded by Os09g0491822, Os06g0623300, Os08g0183900, Os09g0491852, Os09g0491820, Os06g0623600, Os09g0491868, Os09g0491788
- an anthocyanidin with a 3-hydroxy group + NADPH + H+ => a (2S,3S)-flavan-3-ol + NADP+ (EC 1.3.1.112; RXN-17717)
   enzyme: anthocyanidin reductase [(2S)-flavan-3-ol-forming], encoded by Os04g0631000, Os04g0630800, Os04g0630400
- 5,6-dihydrothymine + NADP+ <=> thymine + NADPH + H+ (EC 1.3.1.2; RXN-11209)
   enzyme: dihydropyrimidine dehydrogenase (NADP(+)), encoded by Os02g0736400
- a di-trans, poly-cis-polyprenal + NADPH + H+ => a dolichal + NADP+ (EC 1.3.1.94; RXN-9971)
   enzyme: polyprenal reductase, encoded by Os07g0493400, Os04g0576800
- 5,6-dihydrouracil + NAD+ <=> uracil + NADH + H+ (EC 1.3.1.1; DIHYDROURACIL-DEHYDROGENASE-NAD+-RXN)
   enzyme: dihydrouracil dehydrogenase (NAD(+)), encoded by Os02g0736400
- protochlorophyllide a + NADPH + H+ + hν => chlorophyllide a + NADP+ (EC 1.3.1.33; RXN1F-10)
   enzyme: protochlorophyllide reductase, encoded by Os10g0496900, Os04g0678700
- 12-α-hydroxy-3 oxochola-4,6-dienoate + NADH + H+ => 12-α-hydroxy-3 oxochol-4-enoate + NAD+ (EC 1.3.1.114; RXN-19429)
   enzyme: 3-dehydro-bile acid Delta(4,6)-reductase, encoded by Os12g0638800
- L-galactono-1,4-lactone + 4 Cytochromes-C-Oxidized => dehydroascorbate + 4 Cytochromes-C-Reduced + 4 H+ (EC 1.3.2.3; RXN-13183)
   enzyme: L-galactonolactone dehydrogenase, encoded by Os11g0143500, Os12g0139600
- chlorophyll a + Oxidized-ferredoxins <=> chlorophyll a2 + Reduced-ferredoxins + H+ (EC 1.3.7.13; RXN-17494)
   enzyme: 3,8-divinyl protochlorophyllide a 8-vinyl-reductase (ferredoxin), encoded by Os04g0320100
- 15-cis-phytoene + 2 Acceptor => all-trans-ζ-carotene + 2 Donor-H2 (EC 1.3.99.29; RXN-12410)
   enzyme: phytoene desaturase (zeta-carotene-forming), encoded by Os04g0560500
- H+ + 2 dioxygen + (S)-canadine => 2 hydrogen peroxide + berberine (EC 1.3.3.8; TETRAHYDROBERBERINE-OXIDASE-RXN)
   enzyme: tetrahydroberberine oxidase, encoded by Os06g0548100, Os02g0235900, Os06g0549633, Os06g0549900, Os09g0328900, Os06g0548200, Os06g0549300, Os11g0495950, Os06g0548800
- 12α-hydroxy-3-oxochol-4,6-dien-24-oyl-CoA + NADH + H+ => 12α-hydroxy-3-oxochol-4-en-24-oyl-CoA + NAD+ (EC 1.3.1.114; BADEL6OXRED-RXN)
   enzyme: 3-dehydro-bile acid Delta(4,6)-reductase, encoded by Os12g0638800
- chelerythrine + NAD(P)H => dihydrochelerythrine + NAD(P)+ (EC 1.3.1.107; RXN-15543)
   enzyme: sanguinarine reductase, encoded by Os03g0410700, Os05g0110300, Os03g0822200
- 2 S-adenosyl-L-methionine + coproporphyrinogen III => protoporphyrinogen IX + 2 CO2 + 2 L-methionine + 2 5'-deoxyadenosine (EC 1.3.98.3; HEMN-RXN)
   enzyme: coproporphyrinogen dehydrogenase, encoded by Os12g0270100
- 12α-hydroxy-3-oxocholan-24-oyl-CoA + NAD+ <=> 12α-hydroxy-3-oxochol-4-en-24-oyl-CoA + NADH + H+ (EC 1.3.1.114; BADEL4OXRED-RXN)
   enzyme: 3-dehydro-bile acid Delta(4,6)-reductase, encoded by Os12g0638800
- H+ + 4,4-dimethyl-5-α-cholesta-8,14-dien-3-β-ol + NADPH => 4,4-dimethyl-5α-cholesta-8-en-3β-ol + NADP+ (EC 1.3.1.70; RXN66-14)
   enzyme: Delta(14)-sterol reductase, encoded by Os09g0565600
- 5α-cholesta-7,24-dien-3β-ol + NADPH + H+ => lathosterol + NADP+ (EC 1.3.1.72; RXN66-321)
   enzyme: Delta(24)-sterol reductase, encoded by Os10g0397400
- 3-oxochol-4,6-dien-24-oyl-CoA + NADH + H+ => 3-oxochol-4-en-24-oyl-CoA + NAD+ (EC 1.3.1.114; RXN-17402)
   enzyme: 3-dehydro-bile acid Delta(4,6)-reductase, encoded by Os12g0638800
- 3-oxocholan-24-oyl-CoA + NAD+ <=> 3-oxochol-4-en-24-oyl-CoA + NADH + H+ (EC 1.3.1.114; RXN-17403)
   enzyme: 3-dehydro-bile acid Delta(4,6)-reductase, encoded by Os12g0638800
- a 3-oxo-Δ4-steroid + NADPH + H+ => a 3-oxo-5α-steroid + NADP+ (EC 1.3.1.22; 1.3.99.5-RXN)
   enzyme: 3-oxo-5alpha-steroid 4-dehydrogenase (NADP(+)), encoded by Os01g0851600, Os07g0162100, Os11g0184100
- (6E)-8-oxogeranial + NAD(P)H + H+ => (S)-8-oxocitronellyl enol + NAD(P)+ (EC 1.3.1.122; RXN-20745)
   enzyme: (S)-8-oxocitronellyl enol synthase, encoded by Os03g0436400, Os03g0422600, Os11g0351555
- 3,8-divinyl protochlorophyllide a + NADPH + H+ => protochlorophyllide a + NADP+ (EC 1.3.1.75; RXN1F-72)
   enzyme: 3,8-divinyl protochlorophyllide a 8-vinyl-reductase (NADPH), encoded by Os03g0351200
- chlorophyll c2 + Reduced-ferredoxins + H+ => chlorophyll c1 + Oxidized-ferredoxins (EC 1.3.7.13; RXN-17488)
   enzyme: 3,8-divinyl protochlorophyllide a 8-vinyl-reductase (ferredoxin), encoded by Os04g0320100
- (+)-pulegone + NADPH + H+ => (-)-menthone + NADP+ (EC 1.3.1.81; RXN-5163)
   enzyme: (+)-pulegone reductase, encoded by Os01g0891300
- an anthocyanidin with a 3-hydroxy group + NADPH + H+ => a (2S,3R)-flavan-3-ol + NADP+ (EC 1.3.1.112; RXN-17716)
   enzyme: anthocyanidin reductase [(2S)-flavan-3-ol-forming], encoded by Os04g0631000, Os04g0630800, Os04g0630400
- 12-α-hydroxy-3 oxochol-4-enoate + NADH + H+ => 3-dehydrodeoxycholate + NAD+ (EC 1.3.1.114; RXN-19428)
   enzyme: 3-dehydro-bile acid Delta(4,6)-reductase, encoded by Os12g0638800
- a 3-oxo-Δ4-steroid + NADPH + H+ => a 3-oxo-5β-steroid + NADP+ (EC 1.3.1.3; RXN-23672)
   enzyme: Delta(4)-3-oxosteroid 5beta-reductase, encoded by Os07g0601600
- 3-oxochol-4,6-dienoate + NADH + H+ => 3-oxochol-4-en-24-oate + NAD+ (EC 1.3.1.114; RXN-21340)
   enzyme: 3-dehydro-bile acid Delta(4,6)-reductase, encoded by Os12g0638800
- 15-dehydro-prostaglandin E2 + NAD(P)H + H+ => 15-dehydro-13,14-dihydro-prostaglandin E2 + NAD(P)+ (EC 1.3.1.48; 15-OXOPROSTAGLANDIN-13-REDUCTASE-RXN)
   enzyme: 15-oxoprostaglandin 13-reductase, encoded by Os09g0459800
- chelirubine + NAD(P)H => dihydrochelirubine + NAD(P)+ (EC 1.3.1.107; RXN-15514)
   enzyme: sanguinarine reductase, encoded by Os03g0410700, Os05g0110300, Os03g0822200
- chlorophyllide a + 2 Oxidized-ferredoxins <=> chlorophyllide a2 + 2 Reduced-ferredoxins + 2 H+ (EC 1.3.7.13; RXN-17491)
   enzyme: 3,8-divinyl protochlorophyllide a 8-vinyl-reductase (ferredoxin), encoded by Os04g0320100
- a 3-oxosteroid + Acceptor => a 3-oxo-Δ1-steroid + Donor-H2 (EC 1.3.99.4; 3-OXOSTEROID-1-DEHYDROGENASE-RXN)
   enzyme: 3-oxosteroid 1-dehydrogenase, encoded by Os02g0132950
- (+)-pulegone + NADPH + H+ => (+)-isomenthone + NADP+ (EC 1.3.1.81; RXN-5164)
   enzyme: (+)-pulegone reductase, encoded by Os01g0891300
- 9,9'-di-cis-ζ-carotene + 2 ETR-Quinones => prolycopene + 2 ETR-Quinols (EC 1.3.5.6; RXN-12242)
   enzyme: 9,9'-di-cis-zeta-carotene desaturase, encoded by Os07g0204900
- protochlorophyllide a + Oxidized-ferredoxins <=> 3,8-divinyl protochlorophyllide a + Reduced-ferredoxins + H+ (EC 1.3.7.13; RXN-17486)
   enzyme: 3,8-divinyl protochlorophyllide a 8-vinyl-reductase (ferredoxin), encoded by Os04g0320100
- an alk-2-enal + NAD(P)H + H+ => a 1-alkanal + NAD(P)+ (EC 1.3.1.74; RXN-11696)
   enzyme: 2-alkenal reductase [NAD(P)(+)], encoded by Os12g0226400, Os11g0255500, Os06g0602900, Os12g0226700, Os12g0226900, Os08g0379400, Os12g0225900, Os04g0497000, Os12g0227400
- 2-chloroacrylate + NADPH + H+ => (S)-2-chloropropanoate + NADP+ (EC 1.3.1.103; RXN-14536)
   enzyme: 2-haloacrylate reductase, encoded by Os03g0101600, Os10g0561100
